Pathway: Homologous recombination - Singulisphaera acidiphila
KEGG pathway saci03440
Organism: Singulisphaera acidiphila (Prokaryotes > Bacteria > Planctomycetota > Singulisphaera)
The steps and any description are KEGG's general ones. This genome's genes are matched to them by orthology.
Class: Genetic Information Processing > Replication and repair

Genes:
- Sinac_6173: single-stranded-DNA-specific exonuclease RecJ [K07462; EC 3.1.-.-]
- Sinac_0834: single stranded DNA-binding protein [K03111]
- Sinac_6815: DNA repair protein RecO [K03584]
- Sinac_1312: recombination protein RecR [K06187]
- Sinac_5973: protein RecA [K03553]
- Sinac_5362: DNA polymerase I [K02335; EC 2.7.7.7]
- Sinac_2866: holliday junction resolvasome, DNA-binding subunit [K03550]
- Sinac_2867: Holliday junction DNA helicase, RuvB subunit [K03551; EC 5.6.2.4]
- Sinac_5253: crossover junction endodeoxyribonuclease RuvC [K01159; EC 3.1.21.10]
- Sinac_4520: ATP-dependent exonuclase V beta subunit, helicase and exonuclease domain-containing [K03582; EC 3.1.11.5]
- Sinac_4521: exonuclease V gamma subunit [K03583; EC 3.1.11.5]
- Sinac_4519: exodeoxyribonuclease V, alpha subunit [K03581; EC 3.1.11.5]
- Sinac_1355: DNA-directed DNA polymerase III PolC [K02337; EC 2.7.7.7]
- Sinac_0120: DNA polymerase III, beta subunit [K02338; EC 2.7.7.7]
- Sinac_1310: DNA polymerase III, subunit gamma/tau [K02343; EC 2.7.7.7]
- Sinac_2977: DNA polymerase III, delta subunit [K02340; EC 2.7.7.7]
- Sinac_4806: DNA polymerase III, delta'' subunit [K02341; EC 2.7.7.7]
- Sinac_0862: DNA polymerase III, alpha subunit (gram-positive type) [K02342; EC 2.7.7.7]
- Sinac_2516: DNA polymerase III epsilon subunit-like 3'-5' exonuclease [K02342; EC 2.7.7.7]
- Sinac_7288: primosomal protein N'' [K04066; EC 5.6.2.4]
